Streptomycin biosynthesis - Lysobacter firmicutimachus
KEGG pathway lfh00521
Organism: Lysobacter firmicutimachus (Prokaryotes > Bacteria > other Gammaproteobacteria > Lysobacter)
Genes are placed on KEGG's reference pathway by orthology. The organism may not use every step.
Only part of this genome's gene assignments is listed here.
Class: Metabolism > Biosynthesis of other secondary metabolites

[Reactions]
* dTDP-glucose => dTDP-4-oxo-6-deoxy-D-glucose. dTDP-glucose <=> dTDP-4-oxo-6-deoxy-D-glucose + H2O (R06513, EC 4.2.1.46). Catalysed by dTDP-glucose 4,6-dehydratase: rfbB (ABU614_22460).
